Isopentenyl diphosphate biosynthesis via DXP pathway in Lachnoanaerobaculum saburreum

Class: Isoprenoid biosynthesis. Proteins placed by automatic annotation (unreviewed entries).

Sub-pathway: isopentenyl diphosphate from 1-deoxy-D-xylulose 5-phosphate
Step 1 of 6: 1-deoxy-D-xylulose-5-phosphate reductoisomerase (EC 1.1.1.267). Genes: dxr (HMPREF1866_01251, A0A133ZRA9)
  2-C-methyl-D-erythritol 4-phosphate + NADP(+) = 1-deoxy-D-xylulose 5-phosphate + NADPH + H(+) [RHEA:13717]
Step 3 of 6: 4-(cytidine 5'-diphospho)-2-C-methyl-D-erythritol kinase (EC 2.7.1.148). Genes: ispE (HMPREF1866_02468, A0A133ZEU1)
  4-CDP-2-C-methyl-D-erythritol + ATP = 4-CDP-2-C-methyl-D-erythritol 2-phosphate + ADP + H(+) [RHEA:18437]
Step 4 of 6: 2-C-methyl-D-erythritol 2,4-cyclodiphosphate synthase (EC 4.6.1.12). Genes: ispF (HMPREF1866_00093, A0A134A0D9)
  4-CDP-2-C-methyl-D-erythritol 2-phosphate = 2-C-methyl-D-erythritol 2,4-cyclic diphosphate + CMP [RHEA:23864]
Step 5 of 6: (E)-4-hydroxy-3-methylbut-2-enyl-diphosphate synthase (flavodoxin) (EC 1.17.7.3). Genes: ispG (HMPREF1866_01253, A0A133ZR65)
  (2E)-4-hydroxy-3-methylbut-2-enyl diphosphate + oxidized [flavodoxin] + H2O + 2 H(+) = 2-C-methyl-D-erythritol 2,4-cyclic diphosphate + reduced [flavodoxin] [RHEA:43604]
Step 6 of 6: 4-hydroxy-3-methylbut-2-enyl diphosphate reductase (EC 1.17.7.4). Genes: ispH (HMPREF1866_00771, A0A133ZX32)
  dimethylallyl diphosphate + 2 oxidized [2Fe-2S]-[ferredoxin] + H2O = (2E)-4-hydroxy-3-methylbut-2-enyl diphosphate + 2 reduced [2Fe-2S]-[ferredoxin] + 2 H(+) [RHEA:24825]
  isopentenyl diphosphate + 2 oxidized [2Fe-2S]-[ferredoxin] + H2O = (2E)-4-hydroxy-3-methylbut-2-enyl diphosphate + 2 reduced [2Fe-2S]-[ferredoxin] + 2 H(+) [RHEA:24488]
